EMBL GEMs Thioalkalivibrio denitrificans ALJD: Transport, extracellular
Organism: Thioalkalivibrio denitrificans ALJD
17 reactions and 16 genes.
The model file names no subsystems; reactions are grouped by the subsystem or pathway that their identifiers have in BiGG, VMH, KEGG or MetaCyc, so a group may be only a fragment of its pathway.

1. Acetaldehyde reversible transport
   Acetaldehyde [extracellular space] ⇌ Acetaldehyde [cytosol]
   Genes: none (spontaneous)

2. Benzoate transport (diffusion)
   Benzoate [extracellular space] ⇌ Benzoate [cytosol]
   Genes: none (spontaneous)

3. Choline transport via proton symport
   Choline [extracellular space] + H+ [extracellular space] ⇌ Choline [cytosol] + H+ [cytosol]
   Genes: WP_077278394.1

4. CO2 transporter via diffusion
   CO2 [extracellular space] ⇌ CO2 [cytosol]
   Genes: none (spontaneous)

5. Ethanolamine transport via diffusion  extracellular
   Ethanolamine [extracellular space] ⇌ Ethanolamine [cytosol]

6. H2O transport via diffusion
   H2O [extracellular space] ⇌ H2O [cytosol]
   Genes: none (spontaneous)

7. H2St
   Hydrogen sulfide [extracellular space] ⇌ Hydrogen sulfide [cytosol]
   Genes: none (spontaneous)

8. Potassium reversible transport  via proton symport
   H+ [extracellular space] + Potassium [extracellular space] → H+ [cytosol] + Potassium [cytosol]
   Genes: WP_077277337.1

9. Sodium proton antiporter  HNA is 11
   Sodium [cytosol] + H+ [extracellular space] → H+ [cytosol] + Sodium [extracellular space]
   Genes: WP_077277182.1 or WP_077277642.1 or WP_077277643.1 or WP_077277644.1 or WP_077277645.1 or WP_077277646.1 or WP_077277647.1 or WP_077277648.1 or WP_077279765.1

10. Ammonia reversible transport
   Ammonium [extracellular space] ⇌ Ammonium [cytosol]
   Genes: WP_077278022.1 (can also be spontaneous)

11. NO transport (diffusion)
   Nitric oxide [extracellular space] ⇌ Nitric oxide [cytosol]

12. O2 transport  diffusion
   O2 [extracellular space] ⇌ O2 [cytosol]
   Genes: none (spontaneous)

13. Phosphate reversible transport via symport
   H+ [extracellular space] + Phosphate [extracellular space] ⇌ H+ [cytosol] + Phosphate [cytosol]
   Genes: WP_077277665.1 or WP_077277950.1

14. L proline reversible transport via proton symport
   H+ [extracellular space] + L-Proline [extracellular space] ⇌ H+ [cytosol] + L-Proline [cytosol]
   Genes: WP_077279889.1

15. Putrescine/ornithine antiporter
   Ornithine [cytosol] + Putrescine [extracellular space] ⇌ Putrescine [cytosol] + Ornithine [extracellular space]

16. SO4t4 2
   2 Sodium [extracellular space] + Sulfate [extracellular space] → 2 Sodium [cytosol] + Sulfate [cytosol]
   Genes: WP_077278952.1

17. Spermidine transport out via proton antiport
   Spermidine [cytosol] + H+ [extracellular space] → H+ [cytosol] + Spermidine [extracellular space]